PRG4
Organism: Homo sapiens
Evidence: text mining, prediction, high-throughput screens or automatic expansion of pathway diagrams; not curated as such by hand
Identifier: Q92954
Protein name: Proteoglycan 4

Text-mined or predicted regulation:
CSNK1A1 (Casein kinase I isoform alpha) acts on PRG4 [NetworKIN; PMID 17570479]
DMRT1 (Doublesex- and mab-3-related transcription factor 1) induces transcription of PRG4 [ExTRI; PMID 18852456]
DNMT1 (DNA (cytosine-5)-methyltransferase 1) induces transcription of PRG4 [ExTRI; PMID 18852456]
FOXO1 (Forkhead box protein O1) represses transcription of PRG4 [TFactS, DoRothEA confidence D; PMID 18301748]
Transcription factors without a cited paper, each regulates transcription of PRG4: CTCF, FOXA1, STAT1 [PAZAR, DoRothEA confidence D]; EP300, FOS, JUN [ENCODE-distal]; HES1, PRDM1 [ReMap, DoRothEA confidence D]
Phosphorylation at Ser373 by CSNK1A1 [KEA; PMID 17570479]

Intercellular roles and location: ecm, extracellular, ligand, secreted